A KEGG organism pathway
Organism: Azotobacter vinelandii DJ (Prokaryotes > Bacteria > other Gammaproteobacteria > Azotobacter)
Projected from a reference pathway through KEGG orthologs, so not all of it need apply to this organism.

Reactions
3-Hydroxy-3-(4-methylpent-3-en-1-yl)glutaryl-CoA => 7-Methyl-3-oxo-6-octenoyl-CoA. 3-Hydroxy-3-(4-methylpent-3-en-1-yl)glutaryl-CoA <=> 7-Methyl-3-oxo-6-octenoyl-CoA + Acetate (R08090, EC 4.1.3.4). Catalysed by hydroxymethylglutaryl-CoA lyase: Avin_25990, Avin_49510.
7-Methyl-3-oxo-6-octenoyl-CoA => 5-Methylhex-4-enoyl-CoA. 7-Methyl-3-oxo-6-octenoyl-CoA + CoA <=> 5-Methylhex-4-enoyl-CoA + Acetyl-CoA (R08091, EC 2.3.1.16). Catalysed by acetyl-CoA acyltransferase: fadA (Avin_14450).
(2E)-5-Methylhexa-2,4-dienoyl-CoA => 3-Hydroxy-5-methylhex-4-enoyl-CoA. (2E)-5-Methylhexa-2,4-dienoyl-CoA + H2O <=> 3-Hydroxy-5-methylhex-4-enoyl-CoA (R08093, EC 4.2.1.17). Catalysed by enoyl-CoA hydratase: Avin_10710; 3-hydroxyacyl-CoA dehydrogenase / enoyl-CoA hydratase / 3-hydroxybutyryl-CoA epimerase / enoyl-CoA isomerase: fadB1 (Avin_14440).
3-Hydroxy-5-methylhex-4-enoyl-CoA => 5-Methyl-3-oxo-4-hexenoyl-CoA. 3-Hydroxy-5-methylhex-4-enoyl-CoA + NAD+ <=> 5-Methyl-3-oxo-4-hexenoyl-CoA + NADH + H+ (R08094, EC 1.1.1.35). Catalysed by 3-hydroxyacyl-CoA dehydrogenase / enoyl-CoA hydratase / 3-hydroxybutyryl-CoA epimerase / enoyl-CoA isomerase: fadB1.
5-Methyl-3-oxo-4-hexenoyl-CoA => 3-Methylcrotonyl-CoA. 5-Methyl-3-oxo-4-hexenoyl-CoA + CoA <=> 3-Methylcrotonyl-CoA + Acetyl-CoA (R08095, EC 2.3.1.16). Catalysed by acetyl-CoA acyltransferase: fadA.
cis-2-Methyl-5-isopropylhexa-2,5-dienoyl-CoA => 3-Hydroxy-2,6-dimethyl-5-methylene-heptanoyl-CoA. cis-2-Methyl-5-isopropylhexa-2,5-dienoyl-CoA + H2O <=> 3-Hydroxy-2,6-dimethyl-5-methylene-heptanoyl-CoA (R06411, EC 4.2.1.17). Catalysed by enoyl-CoA hydratase: Avin_10710; 3-hydroxyacyl-CoA dehydrogenase / enoyl-CoA hydratase / 3-hydroxybutyryl-CoA epimerase / enoyl-CoA isomerase: fadB1.
trans-2-Methyl-5-isopropylhexa-2,5-dienoyl-CoA => 3-Hydroxy-2,6-dimethyl-5-methylene-heptanoyl-CoA. trans-2-Methyl-5-isopropylhexa-2,5-dienoyl-CoA + H2O <=> 3-Hydroxy-2,6-dimethyl-5-methylene-heptanoyl-CoA (R06412, EC 4.2.1.17). Catalysed by enoyl-CoA hydratase: Avin_10710; 3-hydroxyacyl-CoA dehydrogenase / enoyl-CoA hydratase / 3-hydroxybutyryl-CoA epimerase / enoyl-CoA isomerase: fadB1.

The pathway described above: Pinene, camphor and geraniol degradation - Azotobacter vinelandii DJ
KEGG pathway avn00907
Class: Metabolism > Metabolism of terpenoids and polyketides
